# Vibrio cholerae infection - Myotis daubentonii (Daubenton's bat)
KEGG pathway mdt05110
Organism: Myotis daubentonii (Daubenton's bat) (Eukaryotes > Animals > Mammals > Chiroptera)
Genes are placed on KEGG's reference pathway by orthology. The organism may not use every step.
Class: Human Diseases > Infectious disease: bacterial

## Interactions and regulation (reference wiring, genes placed by orthology)
Key: -> activation, -| inhibition, => induced expression, =| repressed expression, --- binding, -+- dissociation, ..> indirect effect, -/- lost interaction, ... state change.
ATP6V1A group (ATP6V1A, ATP6V1B1, ATP6V1B2, ATP6V1C2, ATP6V1C1, ATP6V1D, ATP6V1E2, ATP6V1E1, ATP6V1F, ATP6V1G1, ATP6V1G3, ATP6V1G2, ATP6V0E2, ATP6V0E1, ATP6V0A1, ATP6V0A2, TCIRG1, ATP6V0A4, ATP6V0D1, ATP6V0D2, ATP6V1H, ATP6AP1, ATP6V0C, ATP6V0B, 132228294 [ATPeV1G]) -> H+ (phosphorylation)
ERO1A -> PDIA4
132239194 [GNAS]/132239196 [GNAS]/132240130 [GNAS] -> ADCY3/ADCY9
KCNQ1 -> Potassium cation (phosphorylation)
KCNQ1 -> PRKACB/PRKACA; SLC12A2; ADCY3/ADCY9 (phosphorylation) via 3',5'-Cyclic AMP
PRKACB/PRKACA -> ADCY3/ADCY9 (phosphorylation) via 3',5'-Cyclic AMP
PRKACB/PRKACA -> CFTR (phosphorylation)
CFTR -> Cl- (phosphorylation)
SLC12A2 -> Potassium cation; Sodium cation; Cl- (phosphorylation)
SLC12A2 -> PRKACB/PRKACA; ADCY3/ADCY9 (phosphorylation) via 3',5'-Cyclic AMP
PRKCA -> PLCG1/PLCG2 (phosphorylation) via Diacylglycerol
PRKCA -> ACTG1/ACTB (phosphorylation)

## Genes
PLCG1 (132239948): 1-phosphatidylinositol 4,5-bisphosphate phosphodiesterase gamma-1 isoform X1 [K01116; EC 3.1.4.11]
ATP6V1H (132219561): V-type H+-transporting ATPase subunit H [K02144]
ATP6V1A (132230405): V-type H+-transporting ATPase subunit A [K02145; EC 7.1.2.2]
ATP6V0D1 (132217471): V-type H+-transporting ATPase subunit d [K02146]
ATP6V0D2 (132219899): V-type H+-transporting ATPase subunit d [K02146]
ATP6V1B1 (132213232): V-type H+-transporting ATPase subunit B [K02147]
ATP6V1B2 (132234749): V-type H+-transporting ATPase subunit B [K02147]
ATP6V1C2 (132213641): V-type H+-transporting ATPase subunit C [K02148]
ATP6V1C1 (132219639): V-type H+-transporting ATPase subunit C [K02148]
ATP6V1D (132233064): V-type H+-transporting ATPase subunit D [K02149]
ATP6V1E2 (132213825): V-type H+-transporting ATPase subunit E [K02150]
ATP6V1E1 (132228229): V-type H+-transporting ATPase subunit E [K02150]
ATP6V1F (132242739): V-type H+-transporting ATPase subunit F [K02151]
ATP6V1G1 (132212339): V-type H+-transporting ATPase subunit G [K02152]
ATP6V1G3 (132222447): V-type H+-transporting ATPase subunit G [K02152]
132228294: V-type H+-transporting ATPase subunit G [K02152]
ATP6V1G2 (132237517): V-type H+-transporting ATPase subunit G [K02152]
ATP6V0E2 (132211164): V-type H+-transporting ATPase subunit e [K02153]
ATP6V0E1 (132235974): V-type H+-transporting ATPase subunit e [K02153]
ATP6V0A1 (132218649): V-type H+-transporting ATPase subunit a [K02154]
ATP6V0A2 (132221883): V-type H+-transporting ATPase subunit a [K02154]
TCIRG1 (132241318): V-type H+-transporting ATPase subunit a [K02154]
ATP6V0A4 (132242809): V-type H+-transporting ATPase subunit a [K02154]
ATP6V0C (132232954): V-type H+-transporting ATPase 16kDa proteolipid subunit [K02155]
PRKCA (132218608): protein kinase C alpha type isoform X1 [K02677; EC 2.7.11.13]
ATP6V0B (132231187): V-type H+-transporting ATPase 21kDa proteolipid subunit [K03661]
ATP6AP1 (132225051): V-type H+-transporting ATPase S1 subunit [K03662]
PRKACB (132230901): cAMP-dependent protein kinase catalytic subunit beta isoform X1 [K04345; EC 2.7.11.11]
PRKACA (132234959): cAMP-dependent protein kinase catalytic subunit alpha [K04345; EC 2.7.11.11]
132239194: guanine nucleotide-binding protein G(s) subunit alpha [K04632]
132239196: guanine nucleotide-binding protein G(s) subunit alpha [K04632]
132240130: guanine nucleotide-binding protein G(s) subunit alpha [K04632]
KCNQ1 (132241800): potassium voltage-gated channel KQT-like subfamily member 1 [K04926]
CFTR (132242677): cystic fibrosis transmembrane conductance regulator [K05031; EC 5.6.1.6]
ACTG1 (132219202): actin, cytoplasmic 2 [K05692]
ACTB (132236028): actin, cytoplasmic 1 [K05692]
TJP1 (132222816): tight junction protein 1 [K05701]
PLCG2 (132217215): 1-phosphatidylinositol 4,5-bisphosphate phosphodiesterase gamma-2 isoform X1 [K05859; EC 3.1.4.11]
TJP2 (132211968): tight junction protein 2 [K06098]
SEC61G (132211204): protein transport protein SEC61 subunit gamma and related proteins [K07342]
ARF1 (132234640): ADP-ribosylation factor 1 [K07937]
ADCY3 (132213586): adenylate cyclase type 3 isoform X1 [K08043; EC 4.6.1.1]
ADCY9 (132233026): adenylate cyclase type 9 isoform X1 [K08049; EC 4.6.1.1]
SEC61B (132212194): protein transport protein SEC61 subunit beta [K09481]
132226669: protein transport protein SEC61 subunit beta [K09481]
PDIA4 (132242876): protein disulfide-isomerase A4 [K09582; EC 5.3.4.1]
KDELR1 (132216636): ER lumen protein retaining receptor [K10949]
KDELR3 (132226966): ER lumen protein retaining receptor [K10949]
KDELR2 (132236014): ER lumen protein retaining receptor [K10949]
ERO1A (132234665): ERO1-like protein alpha [K10950; EC 1.8.4.-]
SLC12A2 (132233298): solute carrier family 12 (sodium/potassium/chloride transporter), member 2 [K10951]
SEC61A1 (132239835): protein transport protein SEC61 subunit alpha [K10956]
SEC61A2 (132242498): protein transport protein SEC61 subunit alpha [K10956]
